Organism: Saccharum spontaneum
Source: MapMan bin assignment (PLAZA 5.0)

Genes assigned to this bin (14):
Sspon.04G0010690-1A, Sspon.04G0010690-2B, Sspon.04G0010690-3C, Sspon.05G0011720-1A, Sspon.05G0011720-2C, Sspon.05G0011730-4D, Sspon.05G0025930-1B, Sspon.05G0027700-1B, Sspon.05G0027700-1P, Sspon.05G0027700-2D, Sspon.07G0018820-1A, Sspon.07G0018820-2B, Sspon.07G0018820-3C, Sspon.07G0018820-4D

MapMan bin: Cell cycle organisation > cell cycle control > regulation > MuvB/DREAM regulatory complexes > E2F-DP dimer > component E2F
Identifier: 13.1.2.1.4.1
Parent bin: Cell cycle organisation > cell cycle control > regulation > MuvB/DREAM regulatory complexes > E2F-DP dimer
